# Brevibacterium sp. BRM-1

Carbohydrate-active enzymes of this genome, by CAZy family (locus or protein name [GenBank protein]).
Taxonomy ID: 2999062
Lineage: cellular organisms; Bacteria; Bacillati; Actinomycetota; Actinomycetes; Micrococcales; Brevibacteriaceae; Brevibacterium; unclassified Brevibacterium
Glycoside Hydrolases (GH) in 16 proteins; GlycosylTransferases (GT) in 29 proteins; Carbohydrate Esterases (CE) in 4 proteins; Carbohydrate-Binding Modules (CBM) in 5 proteins

GH3 (2): BRM1_13525 [WAL40224.1]; BRM1_00545 [WAL40401.1]
GH13 (3): BRM1_06665 [WAL41512.1]; BRM1_08165 [WAL39261.1]; BRM1_08185 [WAL39265.1]
GH15 (2): BRM1_06855 [WAL41546.1]; BRM1_09250 (OtsB) [WAL39463.1]
GH77 (1): BRM1_01620 (MalQ) [WAL40600.1]
GH184 (3): BRM1_11040 [WAL39776.1]; BRM1_11030 [WAL39774.1]; BRM1_11025 [WAL39773.1]
GHnc (1): BRM1_11745 [WAL39908.1]
GT2 (8): BRM1_12970 [WAL40122.1]; BRM1_08955 [WAL39407.1]; BRM1_12915 [WAL40111.1]; BRM1_06710 [WAL41521.1]; BRM1_02540 [WAL40768.1]; BRM1_12935 [WAL40115.1]; BRM1_08950 [WAL39406.1]; BRM1_11470 [WAL41676.1]
GT4 (9): BRM1_08965 [WAL39409.1]; BRM1_02030 [WAL40678.1]; BRM1_12905 [WAL40109.1]; BRM1_12910 [WAL40110.1]; BRM1_13140 [WAL40151.1]; BRM1_12885 [WAL40106.1]; BRM1_02285 (GlgA) [WAL40722.1]; BRM1_12270 [WAL39997.1]; BRM1_01680 [WAL40612.1]
GT20 (1): BRM1_12405 [WAL40022.1]
GT28 (1): BRM1_04265 (MurG) [WAL41083.1]
GT39 (1): BRM1_12985 [WAL41696.1]
GT51 (2): BRM1_07685 [WAL39181.1]; BRM1_09715 [WAL39546.1]
GT119 (2): BRM1_04270 (FtsW) [WAL41084.1]; BRM1_10370 [WAL39661.1]
GTnc (5): BRM1_12900 [WAL40108.1]; BRM1_01400 [WAL40563.1]; BRM1_11325 [WAL39831.1]; BRM1_04665 [WAL41156.1]; BRM1_08975 [WAL39411.1]
CE4 (2): BRM1_12625 [WAL40058.1]; BRM1_00760 [WAL40443.1]
CE14 (2): BRM1_00345 (McA) [WAL40364.1]; BRM1_00905 [WAL40470.1]
CBM48+GH13 (3): BRM1_08175 (GlgB) [WAL39263.1]; BRM1_08160 (GlgX) [WAL39260.1]; BRM1_08170 (TreZ) [WAL39262.1]
CBM50 (1): BRM1_00255 [WAL40347.1]
CBM50+CBM50+GH23 (1): BRM1_04350 [WAL41100.1]